beta-Alanine metabolism - Hibiscus syriacus (Rose-of-Sharon)
KEGG pathway hsyr00410
Organism: Hibiscus syriacus (Rose-of-Sharon) (Eukaryotes > Plants > Eudicots > Mallow family)
Derived from the reference map by orthology, which does not show that the pathway is active here.
Class: Metabolism > Metabolism of other amino acids

[Pyrimidine degradation, uracil => beta-alanine, thymine => 3-aminoisobutanoate (module M00046, complete in this genome)]
(1) Uracil <=> 5,6-Dihydrouracil. 5,6-Dihydrouracil + NADP+ <=> Uracil + NADPH + H+ (R00978, EC 1.3.1.2). Catalysed by dihydropyrimidine dehydrogenase (NADP+): 120192070, 120209384.
(2) 5,6-Dihydrouracil <=> 3-Ureidopropionate. 5,6-Dihydrouracil + H2O <=> 3-Ureidopropionate (R02269, EC 3.5.2.2). Catalysed by dihydropyrimidinase: 120115269, 120150655.
(3) 3-Ureidopropionate <=> beta-Alanine. 3-Ureidopropionate + H2O <=> beta-Alanine + CO2 + Ammonia (R00905, EC 3.5.1.6). Catalysed by beta-ureidopropionase: 120184460.
(4) New starting compound: Thymine => (R)-5,6-Dihydrothymine. (R)-5,6-Dihydrothymine + NADP+ <=> Thymine + NADPH + H+ (R01415, EC 1.3.1.2). Catalysed by dihydropyrimidine dehydrogenase (NADP+): 120192070, 120209384.
(5) (R)-5,6-Dihydrothymine => (R)-3-Ureidoisobutyrate. (R)-5,6-Dihydrothymine + H2O <=> (R)-3-Ureidoisobutyrate (R03055, EC 3.5.2.2). Catalysed by dihydropyrimidinase: 120115269, 120150655.
(6) (R)-3-Ureidoisobutyrate => (R)-3-Amino-2-methylpropanoate. (R)-3-Ureidoisobutyrate + H2O <=> (R)-3-Amino-2-methylpropanoate + CO2 + Ammonia (R04666, EC 3.5.1.6). Catalysed by beta-ureidopropionase: 120184460.

[Malonate semialdehyde pathway, propanoyl-CoA => acetyl-CoA (module M00013, partly present)]
(1) Propanoyl-CoA <=> Propenoyl-CoA. Propanoyl-CoA + Oxygen <=> Propenoyl-CoA + Hydrogen peroxide (R12356, EC 1.3.3.6). Catalysed by acyl-CoA oxidase: 120212555, 120214064, 120132742, 120200152, 120119876, 120186518, 120186520, 120186799, 120186986, 120154202, 120204534, 120171331, 120140570, 120206718, 120207076, 120192172, 120160551, 120195172.
(2) Propenoyl-CoA <=> 3-Hydroxypropionyl-CoA. 3-Hydroxypropionyl-CoA <=> Propenoyl-CoA + H2O (R03045, EC 4.2.1.17). Catalysed by enoyl-CoA hydratase: 120203092, 120156022, 120191309.
(3) 3-Hydroxypropionyl-CoA <=> 3-Hydroxypropanoate. 3-Hydroxypropanoate + CoA <=> 3-Hydroxypropionyl-CoA + H2O (R03158, EC 3.1.2.4). Catalysed by 3-hydroxyisobutyryl-CoA hydrolase: 120196634, 120132985, 120150055, 120166268, 120154042, 120139159, 120177481, 120177662, 120145219.
(4) 3-Hydroxypropanoate <=> 3-Oxopropanoate. 3-Hydroxypropanoate + NAD+ <=> 3-Oxopropanoate + NADH + H+ (R01608, EC 1.1.1.59). Catalysed by 3-hydroxyisobutyrate/3-hydroxypropionate dehydrogenase: 120138729.
(5) 3-Oxopropanoate => Acetyl-CoA. 3-Oxopropanoate + CoA + NAD+ <=> Acetyl-CoA + CO2 + NADH + H+ (R00705, EC 1.2.1.18, 1.2.1.27). Catalysed by malonate-semialdehyde dehydrogenase (acetylating) / methylmalonate-semialdehyde dehydrogenase: 120214902, 120171745, 120175472. Alternatively: 3-Oxopropanoate + CoA + NADP+ <=> Acetyl-CoA + CO2 + NADPH + H+ (R00706, EC 1.2.1.18). Catalysed by malonate-semialdehyde dehydrogenase (acetylating) / methylmalonate-semialdehyde dehydrogenase: 120214902, 120171745, 120175472.

[Further reactions]
- beta-Alanine => Pantothenate. ATP + (R)-Pantoate + beta-Alanine <=> AMP + Diphosphate + Pantothenate (R02473, EC 6.3.2.1). Catalysed by pantoate--beta-alanine ligase: 120190112, 120190787.
- L-Aspartate => beta-Alanine. L-Aspartate <=> beta-Alanine + CO2 (R00489, EC 4.1.1.15). Catalysed by glutamate decarboxylase: 120114889, 120197194, 120214036, 120216065, 120184287, 120186551, 120187766, 120204572, 120156446, 120124721, 120191906, 120211313, 120145033.
- Malonyl-CoA => Acetyl-CoA. Malonyl-CoA <=> Acetyl-CoA + CO2 (R00233, EC 4.1.1.9). Catalysed by malonyl-CoA decarboxylase: 120170629, 120206102, 120127416.
- Spermine => Spermidine + 3-Aminopropanal. Spermine + Oxygen + H2O <=> Spermidine + 3-Aminopropanal + Hydrogen peroxide (R09076, EC 1.5.3.16, 1.5.3.17). Catalysed by spermine oxidase: 120150031, 120166616, 120218796, 120207348; polyamine oxidase: 120130251, 120179915, 120199547, 120186670, 120189031, 120160954; polyamine oxidase: 120179021, 120147743, 120118597, 120122885, 120188566, 120172501, 120209029, 120144425.
- 3-Aminopropanal => beta-Alanine. 3-Aminopropanal + NAD+ + H2O <=> beta-Alanine + NADH + H+ (R00904, EC 1.2.1.3). Catalysed by aldehyde dehydrogenase (NAD+): 120147759, 120180352, 120216100, 120200894, 120167162, 120184084, 120184297, 120184635, 120201450, 120118950, 120218579, 120186543, 120154301, 120155773, 120141783, 120176196, 120192772, 120193972, 120195352; aldehyde dehydrogenase family 7 member A1: 120217774.
- Spermidine => 1,3-Diaminopropane + 4-Aminobutyraldehyde. Spermidine + Oxygen + H2O <=> 1,3-Diaminopropane + 4-Aminobutyraldehyde + Hydrogen peroxide (R01914, EC 1.5.3.14). Catalysed by polyamine oxidase: 120130251, 120179915, 120199547, 120186670, 120189031, 120160954.
- 4-Aminobutyraldehyde => 4-Aminobutanoate. 4-Aminobutyraldehyde + NAD+ + H2O <=> 4-Aminobutanoate + NADH + H+ (R02549, EC 1.2.1.3). Catalysed by aldehyde dehydrogenase (NAD+): 120147759, 120180352, 120216100, 120200894, 120167162, 120184084, 120184297, 120184635, 120201450, 120118950, 120218579, 120186543, 120154301, 120155773, 120141783, 120176196, 120192772, 120193972, 120195352; aldehyde dehydrogenase family 7 member A1: 120217774.
- 1,3-Diaminopropane => 3-Aminopropanal. 1,3-Diaminopropane + Oxygen + H2O <=> 3-Aminopropanal + Ammonia + Hydrogen peroxide (R03139, EC 1.4.3.21). Catalysed by primary-amine oxidase: 120162954, 120179598, 120213628, 120213825, 120198804, 120149385, 120216081, 120117371, 120151193, 120187776, 120121958, 120124868, 120210608, 120218248.
- Spermidine => 3-Aminopropanal. Spermidine + Oxygen + H2O <=> Putrescine + 3-Aminopropanal + Hydrogen peroxide (R09077, EC 1.5.3.17). Catalysed by polyamine oxidase: 120179021, 120147743, 120118597, 120122885, 120188566, 120172501, 120209029, 120144425.

[Compounds on the reference map, across all species]
Acetyl-CoA; L-Aspartate; Malonyl-CoA; beta-Alanine; Propanoyl-CoA; Uracil; L-Histidine; 3-Oxopropanoate; Spermidine; 4-Aminobutanoate; Malonate; Carnosine; 5,6-Dihydrouracil; 4-Aminobutyraldehyde; Spermine; Propynoate; Pantothenate; Propenoyl-CoA; 1,3-Diaminopropane; 3-Hydroxypropanoate; N-Acetyl-beta-alanine; beta-Alanyl-N(pi)-methyl-L-histidine; beta-Alanyl-CoA; 3-Ureidopropionate; D-4'-Phosphopantothenate; Quinolinate; beta-Alanyl-L-arginine; beta-Alanyl-L-lysine; 3-Aminopropanal; 3-Hydroxypropionyl-CoA; beta-Nitropropanoate; 3-Aminopropiononitrile

[Modules complete in this genome]
- Pyrimidine degradation, uracil => beta-alanine, thymine => 3-aminoisobutanoate (M00046)

[Related pathways]
- Fatty acid biosynthesis; Pyrimidine metabolism; Alanine, aspartate and glutamate metabolism; Arginine and proline metabolism; Cyanoamino acid metabolism; Propanoate metabolism; Pantothenate and CoA biosynthesis
